Beta-carotene biosynthesis in Zymoseptoria brevis

Class: Carotenoid biosynthesis. Proteins placed by automatic annotation (unreviewed entries).

Member: lycopene beta-cyclase (EC 5.5.1.19); 15-cis-phytoene synthase (EC 2.5.1.32). Genes: TI39_contig89g00005 (A0A0F4GY40)
  gamma-carotene = all-trans-beta-carotene [RHEA:32239]
  all-trans-lycopene = gamma-carotene [RHEA:32219]
  2 (2E,6E,10E)-geranylgeranyl diphosphate = 15-cis-phytoene + 2 diphosphate [RHEA:34475]
